Amino acid metabolism > biosynthesis > aspartate family > aspartate-derived amino acids > threonine > threonine synthase
Petunia axillaris, MapMan bin assignment (PLAZA 5.0)

Identifier: 4.1.2.2.7.1
Parent bin: Amino acid metabolism > biosynthesis > aspartate family > aspartate-derived amino acids > threonine

Genes assigned to this bin (3):
- Peaxi162Scf00038g01712
- Peaxi162Scf00207g01429
- Peaxi162Scf00724g00016
